Organism: Carpinus fangiana
Source: MapMan bin assignment (PLAZA 5.0)

Genes assigned to this bin (1):
- Cfa007233

MapMan bin: Cell cycle organisation > mitosis and meiosis > meiotic recombination > meiotic crossover > FIGL1-FLIP meiotic crossover regulator complex > ATPase component FIGL1
Identifier: 13.3.5.5.5.1
Parent bin: Cell cycle organisation > mitosis and meiosis > meiotic recombination > meiotic crossover > FIGL1-FLIP meiotic crossover regulator complex
